A KEGG organism pathway
Organism: Paludibacterium flexuosum (Prokaryotes > Bacteria > Betaproteobacteria > Paludibacterium)
Derived from the reference map by orthology, which does not show that the pathway is active here.
Only part of this genome's gene assignments is listed here.

[Reactions]
- D-erythro-3-Methylmalate <=> 2-Oxobutanoate. 2-Oxobutanoate + CO2 + NADH + H+ <=> D-erythro-3-Methylmalate + NAD+ (R00994, EC 1.1.1.85). Catalysed by 3-isopropylmalate dehydrogenase: leuB (THUN1379_00920).
- Pyruvate => (S)-2-Acetolactate. (S)-2-Acetolactate + CO2 <=> 2 Pyruvate (R00226, EC 2.2.1.6). Catalysed by acetolactate synthase I/III small subunit: ilvN (THUN1379_23820).
- Itaconate <=> Itaconyl-CoA. ATP + Itaconate + CoA <=> ADP + Orthophosphate + Itaconyl-CoA (R02404, EC 6.2.1.5). Catalysed by succinyl-CoA synthetase alpha subunit: sucD (THUN1379_31650); succinyl-CoA synthetase beta subunit: sucC (THUN1379_31640).

This pathway is C5-Branched dibasic acid metabolism - Paludibacterium flexuosum.
KEGG pathway pflx00660
Class: Metabolism > Carbohydrate metabolism
